Type III secretion system in Hungatella hathewayi DSM 13479

Genome GCF_025149285.1 (Clostridia); 6 of 37 orthologous groups present.

- MltE, Lytic murein transglycosylase or regulatory protein (may contain LysM/invasin domain), includes type III secretion system proteins IagB/IpgF/YsaH (COG0741): NQ487_RS24755 (WP_006773555.1, 663 aa)
- SctL, Flagellar biosynthesis/Type III secretion system stator protein FliH/YscL/OrgB/HrpE, SctL family (COG1317): NQ487_RS29340 (WP_154658158.1, 262 aa)
- SctN, Flagellar biosynthesis/Type III secretion system ATPase FliI/YscN/InvC/EscN, SctN family (COG1157): NQ487_RS29335 (WP_039892212.1, 433 aa)
- SctQ, Flagellar biosynthesis/Type III secretion system protein FliN/YscQ/SpaO/HrcQ, SctQ family (COG1886): NQ487_RS29150 (WP_006773581.1, 318 aa), NQ487_RS29295 (WP_006775069.1, 354 aa)
- YlqH, Type III secretion system substrate exporter, FlhB-like (COG2257): NQ487_RS29260 (WP_006773604.1, 127 aa)
- YopM, Type III secretion system effector YopM, contains leucine-rich repeats (COG4886): NQ487_RS03585 (WP_006773095.1, 627 aa)
Not found in this genome: FlgN (COG3418), LcrH (COG6021), LcrQ (COG6030), SctA (COG6009), SctB (COG6010), SctD (COG6011), SctE (COG5613), SctF (COG6012), SctG (COG3126), SctI (COG6013), SctJ (COG4669), SctK (COG6014), SctO (COG6015), SctP (COG6016), SctR (COG4790), SctS (COG4794), SctT (COG4791), SctU (COG4792), SctV (COG4789), SctW (COG6017), SycN (COG6023), TyeA (COG6024), YopE (COG6025), YopH (COG5599), YopP (COG6026), YopR (COG6028), YopT (COG6029), YscB (COG6020), YscE (COG6019), YscG (COG6018), YscX (COG6022)
